Organism: Aquilegia oxysepala
Source: MapMan bin assignment (PLAZA 5.0)

Genes assigned to this bin (1):
- Aqoxy1G01537

MapMan bin: Protein translocation > peroxisome > importomer translocation system > receptor export system > Pex1-Pex6 subcomplex > component Pex1
Identifier: 23.4.1.5.1.1
Parent bin: Protein translocation > peroxisome > importomer translocation system > receptor export system > Pex1-Pex6 subcomplex
